4 hydroxyphenylacetate catabolism in Dehalogenimonas lykanthroporepellens BL DC 9
Subsystem of EMBL GEMs Dehalogenimonas lykanthroporepellens BL DC 9, a genome-scale metabolic model of Dehalogenimonas lykanthroporepellens BL DC 9. It holds 3 reactions and 1 gene.
The model file names no subsystems; reactions are grouped by the subsystem or pathway that their identifiers have in BiGG, VMH, KEGG or MetaCyc, so a group may be only a fragment of its pathway.

1. 4 hydroxyphenylacetate 3 monooxygenase FADH2 (4HOXPACMOF), EC 1.14.14.9
   FADH2 + O2 + 4-Hydroxyphenylacetate => FAD + H2O + 3-4-Dihydroxyphenylacetate  (cytosol)

2. 3 4 dihydroxyphenylacetate 2 3 dioxygenase (DHPDO), EC 1.13.11.15
   O2 + 3-4-Dihydroxyphenylacetate => H+ + 2-Hydroxy-5-carboxymethylmuconate-Semialdehyde  (cytosol)

3. 5 carboxy 2 oxohept 3 enedioate decarboxylation (OPTCCL)
   H+ + 5-Carboxy-2-oxohept-3-enedioate => CO2 + 2-Hydroxyhepta-2-4-dienedioate  (cytosol)
   Genes: WP_013218453.1